Pyrimidine metabolism in Lentibacillus amyloliquefaciens LAM0015
Subsystem of EMBL GEMs Lentibacillus amyloliquefaciens LAM0015, a genome-scale metabolic model of Lentibacillus amyloliquefaciens LAM0015. It holds 4 reactions and 3 genes.
The model file names no subsystems; reactions are grouped by the subsystem or pathway that their identifiers have in BiGG, VMH, KEGG or MetaCyc, so a group may be only a fragment of its pathway.

1. DCMP deaminase (DCMPDA), EC 3.5.4.12
   DCMP + H+ + H2O <=> DUMP + Ammonium  (cytosol)
   Genes: WP_068443070.1

2. Pyrimidine-nucleoside phosphorylase (cytosine) (PYNP1), EC 2.4.2.2
   Cytosine + Alpha-D-Ribose 1-phosphate => Cytidine + Phosphate  (cytosol)
   Genes: WP_068442681.1

3. ITP:cytidine 5'-phosphotransferase (ITCY), EC 2.7.1.48
   Cytidine + ITP => CMP + H+ + IDP  (cytosol)
   Genes: WP_068443127.1

4. Uridine kinase (ITP:Uridine) (URIK3), EC 2.7.1.48
   ITP + Uridine => H+ + IDP + UMP  (cytosol)
   Genes: WP_068443127.1

Genes: WP_068443070.1, WP_068443127.1, WP_068442681.1